MapMan bin: Vesicle trafficking > endocytic trafficking > Retromer-mediated protein recycling > Retromer complex > component VPS26
Species: Chenopodium quinoa
Database: MapMan bin assignment (PLAZA 5.0)
Identifier: 22.4.2.1.3
Parent bin: Vesicle trafficking > endocytic trafficking > Retromer-mediated protein recycling > Retromer complex

Genes assigned to this bin (2):
- LOC110681939 (vacuolar protein sorting-associated protein 26A)
- AUR62017840
